Pathway: Biotin metabolism - Fretibacter rubidus
KEGG pathway frb00780
Organism: Fretibacter rubidus (Prokaryotes > Bacteria > Alphaproteobacteria > Fretibacter)
Projected from a reference pathway through KEGG orthologs, so not all of it need apply to this organism.
Only part of this genome's gene assignments is listed here.
Class: Metabolism > Metabolism of cofactors and vitamins

[Reactions]
* Malonyl-[acp] methyl ester => 3-Ketoglutaryl-[acp] methyl ester. Malonyl-[acp] methyl ester + Malonyl-[acyl-carrier protein] <=> 3-Ketoglutaryl-[acp] methyl ester + CO2 + Acyl-carrier protein (R10115, EC 2.3.1.179, 2.3.1.41). Catalysed by 3-oxoacyl-[acyl-carrier-protein] synthase I: fabB (AB6B37_00495); 3-oxoacyl-[acyl-carrier-protein] synthase II: fabF (AB6B37_05335).
* 3-Hydroxyglutaryl-[acp] methyl ester => Enoylglutaryl-[acp] methyl ester. 3-Hydroxyglutaryl-[acp] methyl ester <=> Enoylglutaryl-[acp] methyl ester + H2O (R10117, EC 4.2.1.59). Catalysed by 3-hydroxyacyl-[acyl-carrier-protein] dehydratase: fabZ (AB6B37_06040).
* Glutaryl-[acp] methyl ester => 3-Ketopimeloyl-[acp] methyl ester. Glutaryl-[acp] methyl ester + Malonyl-[acyl-carrier protein] <=> 3-Ketopimeloyl-[acp] methyl ester + CO2 + Acyl-carrier protein (R10119, EC 2.3.1.179, 2.3.1.41). Catalysed by 3-oxoacyl-[acyl-carrier-protein] synthase I: fabB; 3-oxoacyl-[acyl-carrier-protein] synthase II: fabF.
* 3-Hydroxypimeloyl-[acp] methyl ester => Enoylpimeloyl-[acp] methyl ester. 3-Hydroxypimeloyl-[acp] methyl ester <=> Enoylpimeloyl-[acp] methyl ester + H2O (R10121, EC 4.2.1.59). Catalysed by 3-hydroxyacyl-[acyl-carrier-protein] dehydratase: fabZ.
* Biotin => Biotinyl-5'-AMP. ATP + Biotin <=> Diphosphate + Biotinyl-5'-AMP (R01074, EC 6.3.4.15). Catalysed by BirA family transcriptional regulator, biotin operon repressor / biotin---[acetyl-CoA-carboxylase] ligase: AB6B37_05930.
* Biotinyl-5'-AMP => Holo-[carboxylase]. Biotinyl-5'-AMP + Apo-[carboxylase] <=> AMP + Holo-[carboxylase] (R05145, EC 6.3.4.15). Catalysed by BirA family transcriptional regulator, biotin operon repressor / biotin---[acetyl-CoA-carboxylase] ligase: AB6B37_05930.
